A KEGG organism pathway
Organism: Rathayibacter toxicus WAC3373 (Prokaryotes > Bacteria > Actinomycetota > Rathayibacter)
Derived from the reference map by orthology, which does not show that the pathway is active here.

Interactions and regulation (reference wiring, genes placed by orthology)
Key: -> activation, -| inhibition, => induced expression, =| repressed expression, --- binding, -+- dissociation, ..> indirect effect, -/- lost interaction, ... state change.
Orthophosphate is linked to APU90_03195 [senX3] (relation type not given)
APU90_03195 [senX3] -> APU90_03190 [regX3] (phosphorylation)
APU90_03190 [regX3] => APU90_03250 [pstS]; APU90_03195 [senX3]
APU90_10210 [desK]/APU90_10440 [desK] -> APU90_10205 [desR]/APU90_10445 [desR] (phosphorylation)
APU90_08380 [mtrA] => APU90_05555 [dnaA]

Genes
APU90_03195: histidine kinase [K07768; EC 2.7.13.3]
APU90_03190: XRE family transcriptional regulator [K07776]
APU90_03250: phosphate ABC transporter substrate-binding protein [K02040]
APU90_02505: hypothetical protein [K08372; EC 3.4.21.-]
APU90_08380: two-component system response regulator [K07670]
APU90_05555: chromosomal replication initiator DnaA [K02313]
APU90_08160: hypothetical protein [K14205; EC 2.3.2.3]
vanB (APU90_04820): D-alanine--D-alanine ligase [K15739; EC 6.1.2.1]
APU90_04815: hypothetical protein [K18347; EC 1.1.1.-]
APU90_04825: peptidase M15 [K08641; EC 3.4.13.22]
APU90_04075: hypothetical protein [K07260; EC 3.4.17.14]
APU90_00665: hypothetical protein [K18353]
APU90_07955: aldolase [K01644; EC 4.1.3.34]
APU90_08655: LuxR family transcriptional regulator [K07686]
APU90_10210: hypothetical protein [K07778; EC 2.7.13.3]
APU90_10440: hypothetical protein [K07778; EC 2.7.13.3]
APU90_10205: two-component system response regulator [K07693]
APU90_10445: two-component system response regulator [K07693]
APU90_07695: hypothetical protein [K02283; EC 7.4.2.8]
APU90_07700: hypothetical protein [K12510]
APU90_00280: glutamine synthetase [K01915; EC 6.3.1.2]
APU90_00290: glutamine synthetase [K01915; EC 6.3.1.2]
APU90_04385: C4-dicarboxylate transporter [K11103]
APU90_07655: hypothetical protein [K25307; EC 3.1.3.48]
APU90_04920: hypothetical protein [K25307; EC 3.1.3.48]

Name of this pathway: Two-component system - Rathayibacter toxicus WAC3373
KEGG pathway rtc02020
Class: Environmental Information Processing > Signal transduction
